Phytohormone action > strigolactone > perception and signal transduction > signal transducer (MAX2)
Physcomitrium patens, MapMan bin assignment (PLAZA 5.0)

Identifier: 11.9.2.2
Parent bin: Phytohormone action > strigolactone > perception and signal transduction

Genes assigned to this bin (1):
- LOC112294488 (F-box protein MAX2 homolog A)
